Threonine biosynthesis in Cloacibacterium normanense NRS-1

Genome GCF_003860565.1 (Bacteroidota); 2 of 3 orthologous groups present.

- ThrB, Homoserine kinase (COG0083; EC 2.7.1.39): EB819_RS01145 (WP_069799528.1, 306 aa)
- ThrC, Threonine synthase (COG0498; EC 4.2.3.1): EB819_RS01150 (WP_069799526.1, 432 aa)
Not found in this genome: SrkA (COG2334)
